# L484_015046 targets

Organism: Morus notabilis
Source: PlantRegMap
Method: promoter scan with the factor's binding motif, no further support

Genes with the motif in their promoter (259):
L484_027302, L484_013765, L484_009577, L484_027233, L484_022231, L484_012106, L484_016390, L484_012064, L484_026007, L484_011701, L484_012645, L484_017758, L484_006133, L484_006515, L484_012902, L484_016258, L484_006595, L484_019412, L484_021008, L484_022307, L484_023033, L484_025022, L484_000266, L484_020537, L484_027867,
L484_025621, L484_004515, L484_027970, L484_008531, L484_010962, L484_024787, L484_014648, L484_011170, L484_015814, L484_025685, L484_000159, L484_005922, L484_009280, L484_017275, L484_005806, L484_022618, L484_002947, L484_006883, L484_011014, L484_016289, L484_020989, L484_020186, L484_020390, L484_016253, L484_023105,
Putative, L484_014236, L484_013355, L484_017435, L484_002664, L484_003253, L484_008133, L484_002938, L484_006493, L484_026290, L484_011408, L484_019030, L484_015004, L484_025386, L484_019198, L484_026167, L484_003866, L484_013772, L484_020288, L484_022834, L484_009901, L484_027502, L484_001185, L484_015749, L484_000581,
L484_018709, L484_019226, L484_015213, L484_002650, L484_010264, L484_012128, L484_011095, L484_009887, L484_018948, L484_003102, L484_003505, L484_022935, L484_009753, L484_003366, L484_027794, L484_020986, L484_006132, L484_014011, L484_013735, L484_014708, L484_004069, L484_021691, L484_026171, L484_014506, Probable,
L484_022247, L484_003481, L484_000160, L484_012336, L484_012882, L484_023754, L484_026579, L484_003104, L484_019056, L484_026933, L484_014988, L484_019197, L484_012804, L484_027000, L484_001109, L484_023334, L484_006715, L484_025388, L484_027387, L484_007385, L484_006891, L484_010646, L484_002379, L484_016747, L484_012558,
L484_022096, L484_025173, L484_013273, L484_009091, L484_022928, L484_019344, L484_020582, L484_004421, L484_011948, L484_014978, L484_006288, L484_014460, L484_007968, L484_011568, L484_020384, L484_019486, L484_019182, L484_014839, L484_020587, L484_018118, L484_004580, L484_003939, L484_014919, L484_014855, L484_019567,
L484_006223, L484_004852, L484_016036, L484_026183, L484_015643, L484_022222, L484_012351, L484_002718, L484_026429, L484_019109, L484_003372, L484_005611, L484_023612, L484_013363, L484_023222, L484_006494, L484_026392, L484_006579, L484_012054, L484_016687, L484_007946, L484_005762, L484_015831, L484_001053, L484_000180,
L484_014544, L484_014791, L484_025001, L484_019330, L484_004057, L484_024786, L484_001551, L484_020431, L484_021735, L484_015803, L484_026170, L484_022202, L484_011203, L484_025387, L484_019171, L484_013474, L484_018557, L484_006828, L484_018963, L484_001201, L484_021037, L484_021505, L484_006287, L484_025180, L484_027099,
L484_024728, L484_011123, L484_006560, L484_011735, L484_023684, L484_008970, L484_017972, L484_017816, L484_013431, L484_016790, L484_022572, L484_011357, L484_013556, L484_000681, L484_009525, L484_023526, L484_027303, L484_010349, L484_019359, L484_004630, L484_023866, L484_017948, L484_007301, L484_008722, L484_018763,
L484_012428, L484_014782, L484_015919, L484_014346, L484_022291, L484_018119, L484_010668, L484_015897, L484_008972, L484_027102, L484_002793, L484_018337, L484_009101, L484_000360, L484_000621, L484_018250, L484_019811, L484_010297, L484_022499, L484_022498, L484_004674, L484_011062, L484_025175, L484_002309, L484_001382,
L484_025561, L484_026876, L484_003108, L484_001510, L484_014052, L484_016470, L484_007286, L484_004360, L484_010667
